Selenocompound metabolism in Mycobacterium intracellulare MOTT-64
Subsystem of Path2Models BMID000000140280, a genome-scale metabolic model of Mycobacterium intracellulare MOTT-64. It holds 8 reactions and 10 genes.
The model assigns no subsystems; reactions are grouped by the KEGG pathway of their KEGG reaction, so a group may be only a fragment of its pathway. Arrows are two-way because the pipeline did not curate directions.

- 2 H(+) + 3 H2O + 3 NADP(+) + hydrogen selenide <-> 5 H(+) + selenous acid + 3 NADPH in the intracellular. Hydrogen selenide:NADP+ oxidoreductase (EC 1.8.1.2, 1.8.1.9), encoded by OCQ_RS21475 [OCQ_44050] or trxB [OCQ_52400].
- H(+) + L-alanine zwitterion + an oxidized electron acceptor + hydrogen selenide <-> AH2 + L-selenocysteine zwitterion in the intracellular. L-selenocysteine selenide-lyase (L-alanine-forming) (EC 4.4.1.16), encoded by OCQ_RS15935 [OCQ_32770].
- 2 H(+) + selenic acid + ATP <-> 2 H(+) + diphosphate(3-) + adenosine 5'-phosphoselenate in the intracellular. ATP:selenate adenylyltransferase (EC 2.7.7.4), encoded by sat [OCQ_12350] or cysD [OCQ_13260] or cysC [OCQ_13270].
- diphosphate(3-) + AMP + Sem-tRNA(Met) <-> L-selenomethionine + ATP + tRNA(Met) in the intracellular. Selenomethionine:tRNAMet ligase (AMP-forming) (EC 6.1.1.10), encoded by metG [OCQ_10400].
- 5 H(+) + L-selenomethionine + tetrahydropteroyltri-L-glutamate(4-) <-> 5 H(+) + selenohomocysteine + 5-methyltetrahydropteroyltri-L-glutamate(4-) in the intracellular. 5-methyltetrahydropteroyltri-L-glutamate:L-selenohomocysteine Se-methyltransferase (EC 2.1.1.13, 2.1.1.14), encoded by metE [OCQ_11670] or metH [OCQ_22340].
- 2 H(+) + NH4(+) + pyruvate + selenohomocysteine <-> 2 H(+) + L-selenocystathionine + H2O in the intracellular. Selenocystathionine L-homocysteine-lyase (deaminating) (EC 4.4.1.8), encoded by OCQ_RS09790 [OCQ_19840].
- H2O + Se-methyl-L-selenocysteine zwitterion <-> NH4(+) + pyruvate + methylselenol in the intracellular. Se-methyl-L-selenocysteine methaneselenol-lyase (deaminating; pyruvate-forming) (EC 4.4.1.16), encoded by OCQ_RS15935 [OCQ_32770].
- 2 H2O + 2 NADP(+) + methylselenol <-> 2 H(+) + Methylselenic acid + 2 NADPH in the intracellular. methaneselenol:NADP+ oxidoreductase (EC 1.8.1.9), encoded by OCQ_RS21475 [OCQ_44050] or trxB [OCQ_52400].